Solute transport > carrier-mediated transport > ZIP family > metal cation transporter (ZIP13)
Magnolia biondii, MapMan bin assignment (PLAZA 5.0)

Identifier: 24.2.11.2
Parent bin: Solute transport > carrier-mediated transport > ZIP family

Genes assigned to this bin (1):
- MBI15_g31039_MAGBIO
